Organism: Physcomitrium patens
Source: MapMan bin assignment (MapMan store resource 542)

Components (10):
pp3c12_11350v3.1, pp3c1_3190v3.1, pp3c1_6020v3.1, pp3c21_1560v3.1, pp3c27_4920v3.1, pp3c6_24710v3.1, pp3c7_24330v3.1, pp3c7_6970v3.1, q1xgb9|q1xgb9_phypa, q1xgc0|q1xgc0_phypa

Assembly (2):
pp3c16_25170v3.1, pp3c23_5100v3.1

MapMan bin: Cellular respiration > tricarboxylic acid cycle > succinate dehydrogenase complex
Identifier: 2.3.6
Parent bin: Cellular respiration > tricarboxylic acid cycle
Child terms with annotated genes: Cellular respiration > tricarboxylic acid cycle > succinate dehydrogenase complex > components (10); Cellular respiration > tricarboxylic acid cycle > succinate dehydrogenase complex > assembly (2)
